Organism: Zoysia japonica ssp. nagirizaki
Source: MapMan bin assignment (PLAZA 5.0)

Genes assigned to this bin (2):
- Zjn_sc00022.1.g01160.1.am.mkhc
- Zjn_sc00007.1.g04650.1.am.mkhc

MapMan bin: Vesicle trafficking > exocytic trafficking > Exocyst complex > component SEC6
Identifier: 22.5.1.4
Parent bin: Vesicle trafficking > exocytic trafficking > Exocyst complex
